Pathway: Plant-pathogen interaction - Carica papaya (papaya)
KEGG pathway cpap04626
Organism: Carica papaya (papaya) (Eukaryotes > Plants > Eudicots > Papaya family)
Genes are placed on KEGG's reference pathway by orthology. The organism may not use every step.
Class: Organismal Systems > Environmental adaptation

Plants lack animal-like adaptive immunity mechanisms, and therefore have evolved a specific system with multiple layers against invading pathogens. The primary response includes the perception of pathogens by cell-surface pattern-recognition receptors (PRRs) and is referred to as PAMP-triggered immunity (PTI). Activation of FLS2 and EFR triggers MAPK signaling pathway that activates defense genes for antimictobial compounds. The increase in the cytosolic Ca2+ concentration is also a regulator for production of reactive oxygen species and localized programmed cell death/hypersensitive response. The secondary response is called effector-triggered immunity (ETI). Pathogens can acquire the ability to suppress PTI by directly injecting effector proteins into the plant cell through secretion systems. In addition, pathogens can manipulate plant hormone signaling pathways to evade host immune responses using coronatine toxin. Some plants possess specific intracellular surveillance proteins (R proteins) to monitor the presence of pathogen virulence proteins. This ETI occurs with localized programmed cell death to arrest pathogen growth, resulting in cultivar-specific disease resistance.

Interactions and regulation (reference wiring, genes placed by orthology)
* Key: -> activation, -| inhibition, => induced expression, =| repressed expression, --- binding, -+- dissociation, ..> indirect effect, -/- lost interaction, ... state change.
* 110819786 [FLS2] --- BAK1; CNGC18 group (CNGC18, CNGC16, CNGC15, CNGC14, DND1, CNGC4, CNGC1, 110811206 [CNGC], 110811828 [CNGC], 110815760 [CNGC], 110820266 [CNGC], 110825076 [CNGC])
* Calcium cation -> CML30 group (CML30, CEN2, CML11, AGD11, 110814736 [CALM], 110816934 [CALM], 110817155 [CALM], 110817157 [CALM], 110820177 [CALM], 110821499 [CALM], 110824493 [CALM], 110807161 [CML], 110807172 [CML], 110807446 [CML], 110809691 [CML], 110809715 [CML], 110809716 [CML], 110811408 [CML], 110813880 [CML], 110816686 [CML], 110817244 [CML], 110817620 [CML], 110820455 [CML], 110820866 [CML], 110821402 [CML], 110822885 [CML], 110823485 [CML], 110823819 [CML], 110824160 [CML], 110825191 [CML]); CPK20 group (CPK20, CPK34, CDPK6, CPK32, CPK29, CDPK1, CPK33, CPK13, CRK, CPK24, CDPK2, 110806378 [CPK], 110808040 [CPK], 110808610 [CPK], 110811244 [CPK], 110811846 [CPK], 110813680 [CPK], 110813893 [CPK], 110814505 [CPK], 110817101 [CPK], 110822505 [CPK], 110823483 [CPK]); RBOHB group (RBOHB, 110806666 [RBOH], 110806668 [RBOH], 110807573 [RBOH], 110807842 [RBOH], 110812051 [RBOH], 110816387 [RBOH], 110820415 [RBOH])
* Calcium cation -> 110807105 [MPK4]; MPK3/MPK10 (indirect effect)
* CPK20 group -> RBOHB group (phosphorylation)
* CML30 group -> NOA1
* 110807105 [MPK4] -> WRKY33/110823719 [WRKY33] (indirect effect)
* MPK3/MPK10 -> WRKY22/110807194 [WRKY29] (indirect effect)
* MKK6 -> 110807105 [MPK4] (phosphorylation)
* MKK6 -> MPK3/MPK10 (indirect effect)
* 110824461 [MKK4_5] -> MPK3/MPK10 (phosphorylation)
* 110811958 [RIN4] group (110811958 [RIN4], 110821697 [RIN4], 110824529 [RIN4], 110825318 [RIN4]) --- 110815633 [RPM1]
* 110815633 [RPM1] -> the complex of HSP89.1 group (HSP89.1, SHD, CR88, 110810309 [HSP90A], 110817616 [HSP90A], 110820797 [HSP90A]) + 110809048 [SUGT1]/110810288 [SUGT1]/110823133 [SUGT1] + PBS2 (indirect effect)

Genes
* 110806378: calcium-dependent protein kinase 1-like [K13412; EC 2.7.11.1]
* CPK20 (110806391): calcium-dependent protein kinase 20-like [K13412; EC 2.7.11.1]
* CPK34 (110807961): calcium-dependent protein kinase 34 [K13412; EC 2.7.11.1]
* 110808040: calcium-dependent protein kinase 2-like [K13412; EC 2.7.11.1]
* 110808610: LOW QUALITY PROTEIN: calcium-dependent protein kinase SK5 [K13412; EC 2.7.11.1]
* CDPK6 (110809430): calcium-dependent protein kinase 1 [K13412; EC 2.7.11.1]
* 110811244: CDPK-related kinase 1 [K13412; EC 2.7.11.1]
* CPK32 (110811275): calcium-dependent protein kinase 32 [K13412; EC 2.7.11.1]
* 110811846: calcium-dependent protein kinase 8-like [K13412; EC 2.7.11.1]
* 110813680: CDPK-related kinase 5 isoform X1 [K13412; EC 2.7.11.1]
* 110813893: calcium-dependent protein kinase 26 [K13412; EC 2.7.11.1]
* 110814505: calcium and calcium/calmodulin-dependent serine/threonine-protein kinase-like [K13412; EC 2.7.11.1]
* 110817101: calcium-dependent protein kinase 1-like [K13412; EC 2.7.11.1]
* CPK29 (110818056): LOW QUALITY PROTEIN: calcium-dependent protein kinase 29 [K13412; EC 2.7.11.1]
* CDPK1 (110819661): calcium-dependent protein kinase 30 [K13412; EC 2.7.11.1]
* CPK33 (110820857): calcium-dependent protein kinase 33 [K13412; EC 2.7.11.1]
* CPK13 (110820921): calcium-dependent protein kinase 13 [K13412; EC 2.7.11.1]
* CRK (110822246): CDPK-related kinase 5 [K13412; EC 2.7.11.1]
* 110822505: calcium-dependent protein kinase 16 [K13412; EC 2.7.11.1]
* 110823483: CDPK-related kinase 4 [K13412; EC 2.7.11.1]
* CPK24 (110825321): calcium-dependent protein kinase 24 [K13412; EC 2.7.11.1]
* CDPK2 (110826125): calcium-dependent protein kinase 11-like [K13412; EC 2.7.11.1]
* 110806666: respiratory burst oxidase homolog protein A [K13447; EC 1.6.3.-, 1.11.1.-]
* 110806668: LOW QUALITY PROTEIN: respiratory burst oxidase homolog protein F-like [K13447; EC 1.6.3.-, 1.11.1.-]
* 110807573: respiratory burst oxidase homolog protein F-like [K13447; EC 1.6.3.-, 1.11.1.-]
* 110807842: respiratory burst oxidase homolog protein F-like [K13447; EC 1.6.3.-, 1.11.1.-]
* 110812051: respiratory burst oxidase homolog protein E [K13447; EC 1.6.3.-, 1.11.1.-]
* RBOHB (110815367): respiratory burst oxidase homolog protein B [K13447; EC 1.6.3.-, 1.11.1.-]
* 110816387: respiratory burst oxidase homolog protein D [K13447; EC 1.6.3.-, 1.11.1.-]
* 110820415: respiratory burst oxidase homolog protein C-like [K13447; EC 1.6.3.-, 1.11.1.-]
* 110812676: cyclic nucleotide-gated ion channel 17-like [K27629]
* CNGC18 (110808503): cyclic nucleotide-gated ion channel 18 isoform X1 [K05391]
* CNGC16 (110809357): probable cyclic nucleotide-gated ion channel 16 [K05391]
* 110811206: protein CNGC15b-like [K05391]
* 110811828: putative cyclic nucleotide-gated ion channel 7 [K05391]
* CNGC15 (110813395): protein CNGC15b [K05391]
* 110815760: probable cyclic nucleotide-gated ion channel 5 [K05391]
* CNGC14 (110818524): probable cyclic nucleotide-gated ion channel 14 [K05391]
* DND1 (110820129): cyclic nucleotide-gated ion channel 2 [K05391]
* 110820266: cyclic nucleotide-gated ion channel 2-like [K05391]
* CNGC4 (110820661): cyclic nucleotide-gated ion channel 4 [K05391]
* CNGC1 (110823180): cyclic nucleotide-gated ion channel 1 [K05391]
* 110825076: putative cyclic nucleotide-gated ion channel 13 [K05391]
* 110814736: calmodulin-like protein 8 [K02183]
* 110816934: calmodulin-7-like isoform X1 [K02183]
* 110817155: calmodulin-7-like [K02183]
* 110817157: calmodulin-7 [K02183]
* 110820177: probable calcium-binding protein CML45 [K02183]
* 110821499: calmodulin [K02183]
* 110824493: calcium-dependent protein kinase 30-like [K02183]
* 110807161: probable calcium-binding protein CML49 [K13448]
* 110807172: probable calcium-binding protein CML49 [K13448]
* 110807446: putative calcium-binding protein CML23 [K13448]
* 110809691: calmodulin-like [K13448]
* 110809715: polcalcin Bet v 4 [K13448]
* 110809716: calcium-binding protein CML24-like [K13448]
* 110811408: probable calcium-binding protein CML18 [K13448]
* CML30 (110813776): calmodulin-like protein 1 [K13448]
* 110813880: calcium-binding protein CML42-like [K13448]
* CEN2 (110814452): probable calcium-binding protein CML20 [K13448]
* CML11 (110815922): calmodulin-like protein 8 [K13448]
* 110816686: calcium-binding protein CML39 [K13448]
* 110817244: probable calcium-binding protein CML48 [K13448]
* 110817620: probable calcium-binding protein CML13 [K13448]
* 110820455: probable calcium-binding protein CML15 [K13448]
* 110820866: probable calcium-binding protein CML21 [K13448]
* 110821402: calmodulin-like protein 7 [K13448]
* AGD11 (110821801): calmodulin-like protein 3 [K13448]
* 110822885: probable calcium-binding protein CML36 [K13448]
* 110823485: probable calcium-binding protein CML27 [K13448]
* 110823819: probable calcium-binding protein CML25 [K13448]
* 110824160: probable calcium-binding protein CML16 [K13448]
* 110825191: probable calcium-binding protein CML22 [K13448]
* NOA1 (110823388): NO-associated protein 1, chloroplastic/mitochondrial [K13427]
* 110807105: mitogen-activated protein kinase 4 [K20600; EC 2.7.11.24]
* 110819786: receptor kinase-like protein Xa21 isoform X1 [K13420; EC 2.7.11.1]
* BAK1 (110806417): BRASSINOSTEROID INSENSITIVE 1-associated receptor kinase 1 [K13416; EC 2.7.10.1, 2.7.11.1]
* RABE1B (110817398): elongation factor Tu, chloroplastic [K02358]
* 110821288: elongation factor Tu, mitochondrial [K02358]
* MKK6 (110812440): mitogen-activated protein kinase kinase 6 [K04368; EC 2.7.12.2]
* 110824461: mitogen-activated protein kinase kinase 5-like [K13413; EC 2.7.12.2]
* MPK3 (110808544): mitogen-activated protein kinase 3 [K20536; EC 2.7.11.24]
* MPK10 (110825841): mitogen-activated protein kinase homolog MMK1 [K14512; EC 2.7.11.24]
* WRKY33 (110822751): probable WRKY transcription factor 33 [K13424]
* 110823719: probable WRKY transcription factor 25 [K13424]
* WRKY22 (110807084): WRKY transcription factor 22 [K13425]
* 110807194: probable WRKY transcription factor 29 isoform X1 [K13426]
* NHO1 (110821118): glycerol kinase [K00864; EC 2.7.1.30]
* 110818978: pathogenesis-related protein 1-like [K13449]
* 110819020: basic form of pathogenesis-related protein 1-like [K13449]
* 110825732: pathogenesis-related protein 1-like [K13449]
* 110823790: pathogenesis-related genes transcriptional activator PTI6-like [K13434]
* 110808345: pto-interacting protein 1-like [K13436; EC 2.7.11.1]
* 110821146: LOW QUALITY PROTEIN: pto-interacting protein 1-like [K13436; EC 2.7.11.1]
* 110824847: LOW QUALITY PROTEIN: PTI1-like tyrosine-protein kinase 3 [K13436; EC 2.7.11.1]
* 110811958: uncharacterized protein LOC110811958 isoform X1 [K13456]
* 110821697: LOW QUALITY PROTEIN: RPM1-interacting protein 4-like [K13456]
* 110824529: RPM1-interacting protein 4-like [K13456]
* 110825318: RPM1-interacting protein 4-like [K13456]
* 110815633: disease resistance protein RPM1-like isoform X1 [K13457]
* PBS2 (110823454): cysteine and histidine-rich domain-containing protein RAR1 isoform X1 [K13458]
* 110809048: LOW QUALITY PROTEIN: protein SGT1 homolog A-like [K12795]
* 110810288: protein SGT1 homolog [K12795]
* 110823133: protein SGT1 homolog [K12795]
* HSP89.1 (110808716): LOW QUALITY PROTEIN: heat shock protein 90-6, mitochondrial [K09487]
* SHD (110813481): LOW QUALITY PROTEIN: endoplasmin homolog [K09487]
* CR88 (110814436): heat shock protein 90-5, chloroplastic [K09487]
* 110810309: heat shock protein 83 [K04079]
* 110817616: heat shock protein 83-like [K04079]
* 110820797: heat shock cognate protein 80 [K04079]
* PBS1 (110810800): serine/threonine-protein kinase PBS1 [K13430; EC 2.7.11.1]
* CDG1 (110813038): serine/threonine-protein kinase PBS1-like [K13430; EC 2.7.11.1]
* 110816826: protein EDS1-like [K18875]
* 110808204: probable cysteine protease RD19B [K01373; EC 3.4.22.41]
* 110814564: probable cysteine protease RD19D [K01373; EC 3.4.22.41]
* 110825991: LOW QUALITY PROTEIN: cysteine proteinase 15A-like [K01373; EC 3.4.22.41]
* KCS1 (110808466): 3-ketoacyl-CoA synthase 1 [K15397; EC 2.3.1.199]
* KCS7 (110809943): 3-ketoacyl-CoA synthase 7-like [K15397; EC 2.3.1.199]
* 110811478: 3-ketoacyl-CoA synthase 12-like [K15397; EC 2.3.1.199]
* KCS10 (110812036): 3-ketoacyl-CoA synthase 10 [K15397; EC 2.3.1.199]
* KCS11 (110812672): 3-ketoacyl-CoA synthase 11 isoform X1 [K15397; EC 2.3.1.199]
* KCS20 (110813298): 3-ketoacyl-CoA synthase 20-like [K15397; EC 2.3.1.199]
* 110813811: 3-ketoacyl-CoA synthase 4-like [K15397; EC 2.3.1.199]
* 110814038: 3-ketoacyl-CoA synthase 20-like [K15397; EC 2.3.1.199]
* 110814084: 3-ketoacyl-CoA synthase 20-like [K15397; EC 2.3.1.199]
* 110814116: 3-ketoacyl-CoA synthase 2-like [K15397; EC 2.3.1.199]
* 110819363: 3-ketoacyl-CoA synthase 6 [K15397; EC 2.3.1.199]
* 110819766: 3-ketoacyl-CoA synthase 7-like [K15397; EC 2.3.1.199]
* 110823294: 3-ketoacyl-CoA synthase 5-like [K15397; EC 2.3.1.199]
* KCS19 (110823945): 3-ketoacyl-CoA synthase 19 [K15397; EC 2.3.1.199]
* 110823950: 3-ketoacyl-CoA synthase 19-like [K15397; EC 2.3.1.199]
* 110824029: 3-ketoacyl-CoA synthase 19-like [K15397; EC 2.3.1.199]
* ZAP1 (110808706): WRKY transcription factor 1 [K18834]
* WRKY2 (110820643): probable WRKY transcription factor 2 [K18835]
* 110807412: LRR receptor-like serine/threonine-protein kinase FLS2 [K13466]
* 110816194: leucine-rich repeat receptor protein kinase MSL1 [K13466]
* 110817975: probable leucine-rich repeat receptor-like protein kinase At1g35710 [K13466]
